Phosphatidylglycerol biosynthesis in Clostridium frigidicarnis

Class: Phospholipid metabolism. Proteins placed by automatic annotation (unreviewed entries).

Sub-pathway: phosphatidylglycerol from CDP-diacylglycerol
Step 1 of 2: CDP-diacylglycerol--glycerol-3-phosphate 1-phosphatidyltransferase (EC 2.7.8.5). Genes: SAMN04488528_1005174 (A0A1I0WKY8)
  a CDP-1,2-diacyl-sn-glycerol + sn-glycerol 3-phosphate = a 1,2-diacyl-sn-glycero-3-phospho-(1'-sn-glycero-3'-phosphate) + CMP + H(+) [RHEA:12593]
